Methylglyoxal degradation in Carpinus fangiana

Class: Secondary metabolite metabolism. Proteins placed by automatic annotation (unreviewed entries).

Sub-pathway: (R)-lactate from methylglyoxal
Step 1 of 2: lactoylglutathione lyase (EC 4.4.1.5). Genes: FH972_023416 (A0A5N6KVM4), FH972_000211 (A0A5N6Q9X0), FH972_003218 (A0A5N6QJP8)
  (R)-S-lactoylglutathione = methylglyoxal + glutathione [RHEA:19069]
